Regulon: BGIOSGA007926 targets
Species: Oryza sativa Indica Group
Database: PlantRegMap
Method: promoter scan with the factor's binding motif, no further support

Genes with the motif in their promoter (755):
BGIOSGA000084, BGIOSGA000100, BGIOSGA000198, BGIOSGA000201, BGIOSGA000215, BGIOSGA000217, BGIOSGA000265, BGIOSGA000366, BGIOSGA000460, BGIOSGA000508, BGIOSGA000601, BGIOSGA000667, BGIOSGA000802, BGIOSGA000900, BGIOSGA000918, BGIOSGA001001, BGIOSGA001170, BGIOSGA001178, BGIOSGA001220, BGIOSGA001364, BGIOSGA001464, BGIOSGA001467, BGIOSGA001532, BGIOSGA001621, BGIOSGA001629,
BGIOSGA001724, BGIOSGA001782, BGIOSGA001798, BGIOSGA001978, BGIOSGA002014, BGIOSGA002426, BGIOSGA002459, BGIOSGA002465, BGIOSGA002483, BGIOSGA002484, BGIOSGA002509, BGIOSGA002515, BGIOSGA002582, BGIOSGA002646, BGIOSGA002649, BGIOSGA002670, BGIOSGA002694, BGIOSGA002700, BGIOSGA002713, BGIOSGA002813, BGIOSGA002851, BGIOSGA002974, BGIOSGA003123, BGIOSGA003153, BGIOSGA003161,
BGIOSGA003253, BGIOSGA003279, BGIOSGA003408, BGIOSGA003506, BGIOSGA003523, BGIOSGA003557, BGIOSGA003640, BGIOSGA003740, BGIOSGA003751, BGIOSGA003798, BGIOSGA003848, BGIOSGA003896, BGIOSGA003898, BGIOSGA003913, BGIOSGA003926, BGIOSGA004084, BGIOSGA004148, BGIOSGA004248, BGIOSGA004345, BGIOSGA004529, BGIOSGA004624, BGIOSGA004653, BGIOSGA004654, BGIOSGA004727, BGIOSGA004780,
BGIOSGA004829, BGIOSGA004851, BGIOSGA004874, BGIOSGA004993, BGIOSGA005024, BGIOSGA005057, BGIOSGA005068, BGIOSGA005088, BGIOSGA005148, BGIOSGA005155, BGIOSGA005185, BGIOSGA005195, BGIOSGA005221, BGIOSGA005235, BGIOSGA005281, BGIOSGA005428, BGIOSGA005512, BGIOSGA005517, BGIOSGA005627, BGIOSGA005644, BGIOSGA006103, BGIOSGA006108, BGIOSGA006128, BGIOSGA006139, BGIOSGA006157,
BGIOSGA006169, BGIOSGA006175, BGIOSGA006180, BGIOSGA006234, BGIOSGA006260, BGIOSGA006302, BGIOSGA006343, BGIOSGA006365, BGIOSGA006392, BGIOSGA006416, BGIOSGA006491, BGIOSGA006492, BGIOSGA006520, BGIOSGA006543, BGIOSGA006612, BGIOSGA006677, BGIOSGA006690, BGIOSGA006796, BGIOSGA007079, BGIOSGA007096, BGIOSGA007117, BGIOSGA007124, BGIOSGA007163, BGIOSGA007266, BGIOSGA007359,
BGIOSGA007365, BGIOSGA007367, BGIOSGA007415, BGIOSGA007458, BGIOSGA007491, BGIOSGA007557, BGIOSGA007559, BGIOSGA007568, BGIOSGA007596, BGIOSGA007684, BGIOSGA007749, BGIOSGA007834, BGIOSGA007835, BGIOSGA007917, BGIOSGA007937, BGIOSGA007944, BGIOSGA007964, BGIOSGA007998, BGIOSGA008112, BGIOSGA008337, BGIOSGA008396, BGIOSGA008420, BGIOSGA008433, BGIOSGA008593, BGIOSGA008625,
BGIOSGA008726, BGIOSGA008732, BGIOSGA008762, BGIOSGA008771, BGIOSGA008798, BGIOSGA008835, BGIOSGA008998, BGIOSGA008999, BGIOSGA009013, BGIOSGA009014, BGIOSGA009015, BGIOSGA009057, BGIOSGA009079, BGIOSGA009231, BGIOSGA009337, BGIOSGA009420, BGIOSGA009521, BGIOSGA009591, BGIOSGA009601, BGIOSGA009706, BGIOSGA009810, BGIOSGA009948, BGIOSGA009980, BGIOSGA010027, BGIOSGA010078,
BGIOSGA010146, BGIOSGA010162, BGIOSGA010326, BGIOSGA010358, BGIOSGA010475, BGIOSGA010493, BGIOSGA010556, BGIOSGA010600, BGIOSGA010663, BGIOSGA010918, BGIOSGA010980, BGIOSGA010982, BGIOSGA011158, BGIOSGA011207, BGIOSGA011211, BGIOSGA011244, BGIOSGA011270, BGIOSGA011288, BGIOSGA011368, BGIOSGA011436, BGIOSGA011459, BGIOSGA011470, BGIOSGA011631, BGIOSGA011654, BGIOSGA011671,
BGIOSGA011696, BGIOSGA011697, BGIOSGA011732, BGIOSGA011790, BGIOSGA012075, BGIOSGA012201, BGIOSGA012310, BGIOSGA012328, BGIOSGA012660, BGIOSGA012693, BGIOSGA012694, BGIOSGA012772, BGIOSGA012841, BGIOSGA013060, BGIOSGA013071, BGIOSGA013110, BGIOSGA013127, BGIOSGA013154, BGIOSGA013170, BGIOSGA013218, BGIOSGA013278, BGIOSGA013361, BGIOSGA013413, BGIOSGA013479, BGIOSGA013511,
BGIOSGA013558, BGIOSGA013587, BGIOSGA013697, BGIOSGA013702, BGIOSGA013711, BGIOSGA013733, BGIOSGA013759, BGIOSGA013940, BGIOSGA014196, BGIOSGA014284, BGIOSGA014343, BGIOSGA014390, BGIOSGA014449, BGIOSGA014536, BGIOSGA014662, BGIOSGA014723, BGIOSGA014740, BGIOSGA014769, BGIOSGA014793, BGIOSGA014799, BGIOSGA014810, BGIOSGA014821, BGIOSGA014824, BGIOSGA014924, BGIOSGA015004,
BGIOSGA015019, BGIOSGA015084, BGIOSGA015209, BGIOSGA015236, BGIOSGA015265, BGIOSGA015494, BGIOSGA015495, BGIOSGA015501, BGIOSGA015510, BGIOSGA015582, BGIOSGA015622, BGIOSGA015727, BGIOSGA015757, BGIOSGA015769, BGIOSGA015804, BGIOSGA015947, BGIOSGA015989, BGIOSGA016093, BGIOSGA016153, BGIOSGA016183, BGIOSGA016229, BGIOSGA016241, BGIOSGA016300, BGIOSGA016415, BGIOSGA016678,
BGIOSGA016699, BGIOSGA016794, BGIOSGA016828, BGIOSGA016895, BGIOSGA016932, BGIOSGA016940, BGIOSGA016978, BGIOSGA017017, BGIOSGA017132, BGIOSGA017288, BGIOSGA017298, BGIOSGA017574, BGIOSGA017596, BGIOSGA017666, BGIOSGA017738, BGIOSGA017758, BGIOSGA017913, BGIOSGA018075, BGIOSGA018076, BGIOSGA018141, BGIOSGA018146, BGIOSGA018151, BGIOSGA018168, BGIOSGA018174, BGIOSGA018183,
BGIOSGA018225, BGIOSGA018261, BGIOSGA018333, BGIOSGA018389, BGIOSGA018489, BGIOSGA018569, BGIOSGA018584, BGIOSGA018649, BGIOSGA018705, BGIOSGA018706, BGIOSGA018744, BGIOSGA018758, BGIOSGA018832, BGIOSGA018841, BGIOSGA018900, BGIOSGA018995, BGIOSGA019017, BGIOSGA019029, BGIOSGA019036, BGIOSGA019041, BGIOSGA019146, BGIOSGA019240, BGIOSGA019266, BGIOSGA019319, BGIOSGA019346,
BGIOSGA019354, BGIOSGA019459, BGIOSGA019476, BGIOSGA019490, BGIOSGA019492, BGIOSGA019522, BGIOSGA019523, BGIOSGA019527, BGIOSGA019573, BGIOSGA019616, BGIOSGA019698, BGIOSGA019777, BGIOSGA019828, BGIOSGA019860, BGIOSGA019911, BGIOSGA019920, BGIOSGA020006, BGIOSGA020081, BGIOSGA020223, BGIOSGA020225, BGIOSGA020451, BGIOSGA020452, BGIOSGA020459, BGIOSGA020623, BGIOSGA020630,
BGIOSGA020637, BGIOSGA020643, BGIOSGA020698, BGIOSGA020705, BGIOSGA020831, BGIOSGA020846, BGIOSGA020895, BGIOSGA020918, BGIOSGA021102, BGIOSGA021237, BGIOSGA021260, BGIOSGA021291, BGIOSGA021396, BGIOSGA021408, BGIOSGA021439, BGIOSGA021452, BGIOSGA021588, BGIOSGA021601, BGIOSGA021675, BGIOSGA021685, BGIOSGA021686, BGIOSGA021793, BGIOSGA021800, BGIOSGA021845, BGIOSGA021857,
BGIOSGA021859, BGIOSGA021892, BGIOSGA021976, BGIOSGA021988, BGIOSGA022010, BGIOSGA022036, BGIOSGA022173, BGIOSGA022237, BGIOSGA022253, BGIOSGA022333, BGIOSGA022585, BGIOSGA022634, BGIOSGA022679, BGIOSGA022696, BGIOSGA022726, BGIOSGA022728, BGIOSGA022836, BGIOSGA022845, BGIOSGA022865, BGIOSGA022879, BGIOSGA023058, BGIOSGA023144, BGIOSGA023317, BGIOSGA023331, BGIOSGA023391,
BGIOSGA023393, BGIOSGA023426, BGIOSGA023433, BGIOSGA023510, BGIOSGA023551, BGIOSGA023552, BGIOSGA023644, BGIOSGA023671, BGIOSGA023708, BGIOSGA023762, BGIOSGA023802, BGIOSGA023830, BGIOSGA023857, BGIOSGA023929, BGIOSGA023948, BGIOSGA023959, BGIOSGA024008, BGIOSGA024044, BGIOSGA024117, BGIOSGA024191, BGIOSGA024267, BGIOSGA024327, BGIOSGA024343, BGIOSGA024387, BGIOSGA024475,
BGIOSGA024481, BGIOSGA024719, BGIOSGA024721, BGIOSGA024783, BGIOSGA024811, BGIOSGA024885, BGIOSGA024890, BGIOSGA024937, BGIOSGA025005, BGIOSGA025208, BGIOSGA025240, BGIOSGA025251, BGIOSGA025284, BGIOSGA025337, BGIOSGA025538, BGIOSGA025618, BGIOSGA025621, BGIOSGA025665, BGIOSGA025687, BGIOSGA025719, BGIOSGA025727, BGIOSGA025728, BGIOSGA025770, BGIOSGA025803, BGIOSGA025854,
BGIOSGA025860, BGIOSGA025874, BGIOSGA025936, BGIOSGA025948, BGIOSGA025966, BGIOSGA026084, BGIOSGA026202, BGIOSGA026210, BGIOSGA026216, BGIOSGA026416, BGIOSGA026480, BGIOSGA026502, BGIOSGA026549, BGIOSGA026556, BGIOSGA026729, BGIOSGA026874, BGIOSGA026949, BGIOSGA026959, BGIOSGA026969, BGIOSGA026976, BGIOSGA027033, BGIOSGA027164, BGIOSGA027168, BGIOSGA027227, BGIOSGA027230,
BGIOSGA027231, BGIOSGA027240, BGIOSGA027286, BGIOSGA027297, BGIOSGA027317, BGIOSGA027323, BGIOSGA027333, BGIOSGA027343, BGIOSGA027360, BGIOSGA027371, BGIOSGA027373, BGIOSGA027429, BGIOSGA027463, BGIOSGA027470, BGIOSGA027493, BGIOSGA027516, BGIOSGA027532, BGIOSGA027536, BGIOSGA027548, BGIOSGA027574, BGIOSGA027624, BGIOSGA027655, BGIOSGA027660, BGIOSGA027695, BGIOSGA027821,
BGIOSGA027830, BGIOSGA027985, BGIOSGA028011, BGIOSGA028070, BGIOSGA028135, BGIOSGA028164, BGIOSGA028188, BGIOSGA028254, BGIOSGA028324, BGIOSGA028340, BGIOSGA028370, BGIOSGA028453, BGIOSGA028591, BGIOSGA028641, BGIOSGA028669, BGIOSGA028697, BGIOSGA028764, BGIOSGA028815, BGIOSGA028871, BGIOSGA029021, BGIOSGA029033, BGIOSGA029048, BGIOSGA029064, BGIOSGA029158, BGIOSGA029179,
BGIOSGA029183, BGIOSGA029234, BGIOSGA029291, BGIOSGA029323, BGIOSGA029339, BGIOSGA029514, BGIOSGA029551, BGIOSGA029719, BGIOSGA029759, BGIOSGA029986, BGIOSGA029999, BGIOSGA030033, BGIOSGA030107, BGIOSGA030112, BGIOSGA030123, BGIOSGA030125, BGIOSGA030127, BGIOSGA030227, BGIOSGA030393, BGIOSGA030499, BGIOSGA030538, BGIOSGA030555, BGIOSGA030625, BGIOSGA030648, BGIOSGA030649,
BGIOSGA030668, BGIOSGA030785, BGIOSGA031144, BGIOSGA031165, BGIOSGA031283, BGIOSGA031441, BGIOSGA031478, BGIOSGA031489, BGIOSGA031513, BGIOSGA031519, BGIOSGA031566, BGIOSGA031578, BGIOSGA031590, BGIOSGA031674, BGIOSGA031739, BGIOSGA031753, BGIOSGA031771, BGIOSGA031774, BGIOSGA031781, BGIOSGA031815, BGIOSGA031853, BGIOSGA031907, BGIOSGA031934, BGIOSGA031950, BGIOSGA032011,
BGIOSGA032199, BGIOSGA032296, BGIOSGA032345, BGIOSGA032385, BGIOSGA032397, BGIOSGA032439, BGIOSGA032466, BGIOSGA032471, BGIOSGA032506, BGIOSGA032515, BGIOSGA032611, BGIOSGA032651, BGIOSGA032791, BGIOSGA032852, BGIOSGA032857, BGIOSGA032919, BGIOSGA032951, BGIOSGA032972, BGIOSGA033079, BGIOSGA033094, BGIOSGA033111, BGIOSGA033128, BGIOSGA033207, BGIOSGA033220, BGIOSGA033261,
BGIOSGA033392, BGIOSGA033421, BGIOSGA033423, BGIOSGA033443, BGIOSGA033476, BGIOSGA033602, BGIOSGA033669, BGIOSGA033749, BGIOSGA033754, BGIOSGA033755, BGIOSGA033774, BGIOSGA033836, BGIOSGA033937, BGIOSGA033977, BGIOSGA033985, BGIOSGA033999, BGIOSGA034034, BGIOSGA034156, BGIOSGA034178, BGIOSGA034221, BGIOSGA034242, BGIOSGA034244, BGIOSGA034263, BGIOSGA034377, BGIOSGA034398,
BGIOSGA034463, BGIOSGA034467, BGIOSGA034473, BGIOSGA034487, BGIOSGA034561, BGIOSGA034564, BGIOSGA034579, BGIOSGA034709, BGIOSGA034728, BGIOSGA034758, BGIOSGA034760, BGIOSGA034801, BGIOSGA034802, BGIOSGA034822, BGIOSGA034891, BGIOSGA034896, BGIOSGA034931, BGIOSGA034935, BGIOSGA034936, BGIOSGA034954, BGIOSGA034996, BGIOSGA035004, BGIOSGA035007, BGIOSGA035060, BGIOSGA035067,
BGIOSGA035084, BGIOSGA035111, BGIOSGA035214, BGIOSGA035261, BGIOSGA035273, BGIOSGA035275, BGIOSGA035322, BGIOSGA035348, BGIOSGA035413, BGIOSGA035422, BGIOSGA035432, BGIOSGA035584, BGIOSGA035617, BGIOSGA035631, BGIOSGA035638, BGIOSGA035639, BGIOSGA035642, BGIOSGA035658, BGIOSGA035673, BGIOSGA035718, BGIOSGA035751, BGIOSGA035760, BGIOSGA035763, BGIOSGA035833, BGIOSGA035877,
BGIOSGA035884, BGIOSGA035888, BGIOSGA035994, BGIOSGA036005, BGIOSGA036016, BGIOSGA036018, BGIOSGA036066, BGIOSGA036069, BGIOSGA036084, BGIOSGA036110, BGIOSGA036129, BGIOSGA036133, BGIOSGA036179, BGIOSGA036184, BGIOSGA036196, BGIOSGA036486, BGIOSGA036529, BGIOSGA036535, BGIOSGA036585, BGIOSGA036598, BGIOSGA036621, BGIOSGA036652, BGIOSGA036722, BGIOSGA036724, BGIOSGA036826,
BGIOSGA036851, BGIOSGA036886, BGIOSGA036932, BGIOSGA037023, BGIOSGA037041, BGIOSGA037066, BGIOSGA037122, BGIOSGA037146, BGIOSGA037151, BGIOSGA037270, BGIOSGA037421, BGIOSGA037441, BGIOSGA037469, BGIOSGA037511, BGIOSGA037542, BGIOSGA037599, BGIOSGA037628, BGIOSGA037632, BGIOSGA037636, BGIOSGA037680, BGIOSGA037681, BGIOSGA037716, BGIOSGA037896, BGIOSGA037902, BGIOSGA037964,
BGIOSGA037967, BGIOSGA038109, BGIOSGA038113, BGIOSGA038152, BGIOSGA038168, BGIOSGA038188, BGIOSGA038253, BGIOSGA038395, BGIOSGA038540, BGIOSGA038592, BGIOSGA038612, BGIOSGA038747, BGIOSGA038803, BGIOSGA039121, BGIOSGA039177, BGIOSGA039196, BGIOSGA039278, BGIOSGA039309, BGIOSGA039463, BGIOSGA039485, BGIOSGA039527, BGIOSGA039697, BGIOSGA039763, BGIOSGA040043, BGIOSGA040460,
BGIOSGA040474, BGIOSGA040479, BGIOSGA040514, BGIOSGA040621, BGIOSGA040672
